One subsystem of KBase model GCF_000196855.1, a genome-scale metabolic model of Leuconostoc gasicomitatum LMG 18811: 17 reactions and 1 gene.
The model file names no subsystems; reactions are grouped by the subsystem or pathway that their identifiers have in BiGG, VMH, KEGG or MetaCyc, so a group may be only a fragment of its pathway.

1. L-Glutamate:tRNA(Glu) ligase (AMP-forming), EC 6.1.1.17, 6.1.1.24
   ATP + L-Glutamate + tRNA-Glu -> PPi + AMP + H+ + L-Glutamyl-tRNA-Glu  (cytosol)
   Genes: gltX [LEGAS_RS01400]

2. Fe(II):oxygen oxidoreductase, EC 1.16.3.1
   2 H2O + 4 fe3 -> O2 + 4 H+ + 4 Fe2+  (cytosol)

3. protoheme ferro-lyase (protoporphyrin-forming), EC 4.99.1.1
   Protoporphyrin + Fe2+ -> Heme + 2 H+  (cytosol)

4. S-Adenosyl-L-methionine:uroporphyrin-III C-methyltransferase, EC 4.99.1.4
   Sirohydrochlorin + Fe2+ -> 2 H+ + Siroheme  (cytosol)

5. ATP:cobinamide Cobeta-adenosyltransferase, EC 2.5.1.17
   ATP + H+ + Cobinamide -> Triphosphate + Adenosyl cobinamide  (cytosol)

6. Adenosyl cobinamide kinase, EC 2.7.1.156
   ATP + Adenosyl cobinamide -> ADP + H+ + Adenosyl cobinamide phosphate  (cytosol)

7. Adenosyl cobinamide phosphate guanyltransferase, EC 2.7.7.62
   GTP + Adenosyl cobinamide phosphate -> PPi + H+ + Adenosylcobinamide-GDP  (cytosol)

8. Adenosylcobalamin 5'-phosphate synthase, EC 2.7.8.26
   alpha-Ribazole + Adenosylcobinamide-GDP -> H+ + GMP + Calomide  (cytosol)

9. 5-aminolevulinate hydro-lyase (adding 5-aminolevulinate and cyclizing; porphobilinogen-forming), EC 4.2.1.24
   2 5-Aminolevulinate -> 2 H2O + H+ + Porphobilinogen  (cytosol)

10. porphobilinogen:(4-[2-carboxyethyl]-3-[carboxymethyl]pyrrol-2-yl)methyltransferase (hydrolysing), EC 2.5.1.61, 4.3.1.8
   H2O + 4 Porphobilinogen -> 4 NH3 + Hydroxymethylbilane  (cytosol)

11. Hydroxymethylbilane hydro-lyase(cyclizing), EC 4.2.1.75
   Hydroxymethylbilane -> H2O + UroporphyrinogenIII  (cytosol)

12. Uroporphyrinogen-III carboxy-lyase, EC 4.1.1.37
   4 H+ + UroporphyrinogenIII -> 4 CO2 + CoproporphyrinogenIII  (cytosol)

13. Coproporphyrinogen:oxygen oxidoreductase(decarboxylating), EC 1.3.3.3
   O2 + 2 H+ + CoproporphyrinogenIII -> 2 H2O + 2 CO2 + ProtoporphyrinogenIX  (cytosol)

14. S-Adenosyl-L-methionine:uroporphyrin-III C-methyltransferase, EC 2.1.1.107
   2 S-Adenosyl-L-methionine + UroporphyrinogenIII -> 2 S-Adenosyl-homocysteine + H+ + Precorrin 2  (cytosol)

15. S-Adenosyl-L-methionine:uroporphyrin-III C-methyltransferase, EC 1.3.1.76
   NAD + Precorrin 2 -> NADH + 2 H+ + Sirohydrochlorin  (cytosol)

16. Nicotinate-nucleotide:dimethylbenzimidazole phospho-D-ribosyltransferase, EC 2.4.2.21
   Nicotinate ribonucleotide + Dimethylbenzimidazole -> H+ + Niacin + alpha-Ribazole 5'-phosphate  (cytosol)

17. alpha-ribazole 5-phosphate phosphatase, EC 3.1.3.73
   H2O + alpha-Ribazole 5'-phosphate -> Phosphate + alpha-Ribazole  (cytosol)

Subsystem: Porphyrin and chlorophyll metabolism